Pyridoxal 5'-phosphate salvage in Streptomyces noursei

Class: Cofactor metabolism. Proteins placed by automatic annotation (unreviewed entries).

Sub-pathway: pyridoxal 5'-phosphate from pyridoxine 5'-phosphate
Step 1 of 1: pyridoxal 5'-phosphate synthase (EC 1.4.3.5). Genes: pdxH (AOB60_37655, A0A2N8P6Z4)
  pyridoxine 5'-phosphate + O2 = pyridoxal 5'-phosphate + H2O2 [RHEA:15149]
  pyridoxamine 5'-phosphate + O2 + H2O = pyridoxal 5'-phosphate + H2O2 + NH4(+) [RHEA:15817]
